Organism: Rattus norvegicus (translated from human by orthology)
Evidence: text mining, prediction, high-throughput screens or automatic expansion of pathway diagrams; not curated as such by hand

Text-mined or predicted regulation:
Transcription factors without a cited paper, each regulates transcription of [this gene product]: A0A8I5ZMQ8, A6IHU9, Mitf [PAZAR, DoRothEA confidence D]

Target: A6KMR2
Identifier: A6KMR2